Organism: Manihot esculenta
Source: MapMan bin assignment (MapMan store resource 540)

NADH dehydrogenase-like (NDH) complex (48):
p0cc90 LOC110608453 LOC110609806 ndhK LOC110600730 LOC110629470 LOC110626489 manes.08g150200 manes.13g080600 LOC110604061 LOC110614913 LOC110606544 LOC110623027 manes.06g090800 LOC110609546 p0cc91 LOC110617389 ndhA LOC110599809 ndhG LOC110627381 LOC110601320 LOC110630906 LOC110601812 ndhD
LOC110624982 ndhJ LOC110613383 LOC110631119 ndhH ndhE LOC110625851 LOC110626633 LOC110621643 ndhI LOC110629419 LOC110611762 LOC110603169 LOC110629010 LOC110601256 LOC110610748 LOC110601321 LOC110623028 ndhC LOC110630127 manes.13g080900 LOC110618087 ndhF

Non-heme diiron quinol oxidase (1):
LOC110602811

MapMan bin: Photosynthesis > photophosphorylation > chlororespiration
Identifier: 1.1.8
Parent bin: Photosynthesis > photophosphorylation
Child terms with annotated genes: Photosynthesis > photophosphorylation > chlororespiration > NADH dehydrogenase-like (NDH) complex (48); Photosynthesis > photophosphorylation > chlororespiration > non-heme diiron quinol oxidase (PTOX) (1)
